A KEGG organism pathway
Organism: Corynebacterium auris (Prokaryotes > Bacteria > Actinomycetota > Corynebacterium)
Genes are placed on KEGG's reference pathway by orthology. The organism may not use every step.
Only part of this genome's gene assignments is listed here.

[Genes]
  CAURIS_02110: preprotein translocase subunit SecY [K03076]
  ffh (CAURIS_07150): signal recognition particle subunit SRP54 [K03106; EC 3.6.5.4]
  ftsY (CAURIS_07170): fused signal recognition particle receptor [K03110]
  tatAd (CAURIS_05670): sec-independent protein translocase protein TatA [K03116]
  tatB (CAURIS_04300): sec-independent protein translocase protein TatB [K03117]
  tatC (CAURIS_05665): sec-independent protein translocase protein TatC [K03118]
  misCB (CAURIS_10820): YidC/Oxa1 family membrane protein insertase [K03217]
  yidC (CAURIS_11475): YidC/Oxa1 family membrane protein insertase [K03217]

The pathway described above: Bacterial secretion system - Corynebacterium auris
KEGG pathway caui03070
Class: Environmental Information Processing > Membrane transport
